A KEGG organism pathway
Organism: Nguyenibacter sp. L1 (Prokaryotes > Bacteria > Alphaproteobacteria > Nguyenibacter)
Derived from the reference map by orthology, which does not show that the pathway is active here.

Reaction sequence 1 (genes listed for only part of it)
(1) Pyruvate => (R)-2-Methylmalate. Reaction R07399. No gene is listed for this step.
(2) (R)-2-Methylmalate <=> 2-Methylmaleate. (R)-2-Methylmalate <=> 2-Methylmaleate + H2O (R03896, EC 4.2.1.35). Catalysed by 3-isopropylmalate/(R)-2-methylmalate dehydratase large subunit: leuC (QN315_18340); 3-isopropylmalate/(R)-2-methylmalate dehydratase small subunit: leuD (QN315_18345).
(3) 2-Methylmaleate <=> D-erythro-3-Methylmalate. 2-Methylmaleate + H2O <=> D-erythro-3-Methylmalate (R03898, EC 4.2.1.35). Catalysed by 3-isopropylmalate/(R)-2-methylmalate dehydratase large subunit: leuC; 3-isopropylmalate/(R)-2-methylmalate dehydratase small subunit: leuD.
(4) D-erythro-3-Methylmalate <=> 2-Oxobutanoate. 2-Oxobutanoate + CO2 + NADH + H+ <=> D-erythro-3-Methylmalate + NAD+ (R00994, EC 1.1.1.85). Catalysed by 3-isopropylmalate dehydrogenase: leuB (QN315_18350).

Further reactions
* Pyruvate => (S)-2-Acetolactate. (S)-2-Acetolactate + CO2 <=> 2 Pyruvate (R00226, EC 2.2.1.6). Catalysed by acetolactate synthase I/II/III large subunit: ilvB (QN315_12410); acetolactate synthase I/III small subunit: ilvN (QN315_12415).
* Itaconate <=> Itaconyl-CoA. ATP + Itaconate + CoA <=> ADP + Orthophosphate + Itaconyl-CoA (R02404, EC 6.2.1.5). Catalysed by succinyl-CoA synthetase alpha subunit: sucD (QN315_18920); succinyl-CoA synthetase beta subunit: sucC (QN315_18925).

The pathway described above: C5-Branched dibasic acid metabolism - Nguyenibacter sp. L1
KEGG pathway ngu00660
Class: Metabolism > Carbohydrate metabolism
